EMBL GEMs Prolixibacter bellariivorans ATCC BAA 1284: Cofactor and Prosthetic Group Biosynthesis
Organism: Prolixibacter bellariivorans ATCC BAA 1284
114 reactions and 108 genes.
The model file names no subsystems; reactions are grouped by the subsystem or pathway that their identifiers have in BiGG, VMH, KEGG or MetaCyc, so a group may be only a fragment of its pathway.

- Chorismate + L-Glutamine -> 4-amino-4-deoxychorismate + L-Glutamate in the cytosol. 4-amino-4-deoxychorismate synthase (EC 2.6.1.85), encoded by WP_025864710.1 or (WP_025862858.1 and WP_025864710.1).
- 4-amino-4-deoxychorismate -> 4-Aminobenzoate + H+ + Pyruvate in the cytosol. 4-aminobenzoate synthase (EC 4.1.3.38), encoded by WP_025864433.1 or WP_025864710.1.
- 4-Aminobenzoate + 6-hydroxymethyl-dihydropterin pyrophosphate -> Dihydropteroate + Diphosphate in the cytosol. Dihydropteroate synthase (EC 2.5.1.15), encoded by WP_025863655.1.
- ATP + Dihydropteroate + L-Glutamate -> ADP + 7,8-Dihydrofolate + H+ + Phosphate in the cytosol. Dihydrofolate synthase (EC 6.3.2.17), encoded by WP_027585925.1.
- 7,8-Dihydrofolate + H+ + NADPH <-> NADP+ + 5,6,7,8-Tetrahydrofolate in the cytosol. Dihydrofolate reductase (EC 1.5.1.3), encoded by WP_025862652.1 or WP_036985456.1.
- Glyceraldehyde 3-phosphate + H+ + Pyruvate -> CO2 + 1-deoxy-D-xylulose 5-phosphate in the cytosol. 1-deoxy-D-xylulose 5-phosphate synthase (EC 2.2.1.7), encoded by WP_027585905.1.
- 1-deoxy-D-xylulose 5-phosphate + H+ + NADPH -> 2-C-methyl-D-erythritol 4-phosphate + NADP+ in the cytosol. 1-deoxy-D-xylulose reductoisomerase (EC 1.1.1.267), encoded by WP_051538434.1.
- 2-C-methyl-D-erythritol 4-phosphate + CTP + H+ -> 4-(cytidine 5'-diphospho)-2-C-methyl-D-erythritol + Diphosphate in the cytosol. 2-C-methyl-D-erythritol 4-phosphate cytidylyltransferase (EC 2.7.7.60), encoded by WP_025862714.1.
- 4-(cytidine 5'-diphospho)-2-C-methyl-D-erythritol + ATP -> 2-phospho-4-(cytidine 5'-diphospho)-2-C-methyl-D-erythritol + ADP + H+ in the cytosol. 4-(cytidine 5'-diphospho)-2-C-methyl-D-erythritol kinase (EC 2.7.1.148), encoded by WP_025863237.1.
- 2-phospho-4-(cytidine 5'-diphospho)-2-C-methyl-D-erythritol -> 2-C-methyl-D-erythritol 2,4-cyclodiphosphate + CMP in the cytosol. 2-C-methyl-D-erythritol 2,4-cyclodiphosphate synthase (EC 4.6.1.12), encoded by WP_025864317.1.
- 1-deoxy-D-xylulose 5-phosphate + NAD+ + O-Phospho-4-hydroxy-L-threonine -> CO2 + H+ + 2 H2O + NADH + Pyridoxine 5'-phosphate + Phosphate in the cytosol. Pyridoxine 5'-phosphate synthase, encoded by WP_025863617.1 and WP_027585198.1.
- O2 + Pyridoxine 5'-phosphate -> Hydrogen peroxide + Pyridoxal 5'-phosphate in the cytosol. Pyridoxine 5'-phosphate oxidase (EC 1.4.3.5), encoded by WP_025862770.1.
- D-Alanine + Pyridoxal 5'-phosphate -> Pyridoxamine 5'-phosphate + Pyruvate in the cytosol. D-alanine transaminase, encoded by WP_025863606.1.
- H2O + Pyridoxamine 5'-phosphate -> Phosphate + Pyridoxamine in the cytosol. Hypothetical enyme (EC 3.1.3.74), no gene assigned.
- H2O + O2 + Pyridoxamine 5'-phosphate -> Hydrogen peroxide + Ammonium + Pyridoxal 5'-phosphate in the cytosol. Pyridoxamine 5'-phosphate oxidase (EC 1.4.3.5), encoded by WP_025862770.1.
- L-Alanine + Pyridoxal 5'-phosphate -> Pyridoxamine 5'-phosphate + Pyruvate in the cytosol. Alanine transaminase, encoded by WP_025863606.1.
- H2O + Pyridoxal 5'-phosphate -> Phosphate + Pyridoxal in the cytosol. Pyridoxal 5-phosphate phosphatase (EC 3.1.3.74), encoded by WP_025864513.1.
- ATP + Pyridoxal -> ADP + H+ + Pyridoxal 5'-phosphate in the cytosol. Pyridoxal kinase (EC 2.7.1.35), no gene assigned.
- ATP + L-Cysteine + 1-deoxy-D-xylulose 5-phosphate + L-Tyrosine -> 4-Methyl-5-(2-phosphoethyl)-thiazole + L-Alanine + AMP + CO2 + H+ + H2O + Diphosphate + 4-Hydroxy-benzyl alcohol in the cytosol. Thiazole phosphate synthesis, encoded by WP_025863480.1 or WP_025866090.1.
- 2-Methyl-4-amino-5-hydroxymethylpyrimidine diphosphate + 4-Methyl-5-(2-phosphoethyl)-thiazole + H+ -> Diphosphate + Thiamin monophosphate in the cytosol. Thiamine-phosphate diphosphorylase (EC 2.5.1.3), encoded by WP_025866088.1 or WP_025866091.1.
- ATP + Thiamin monophosphate -> ADP + Thiamine diphosphate in the cytosol. Thiamine-phosphate kinase (EC 2.7.4.16), encoded by WP_025866090.1.
- 2 H2O + Thiamine diphosphate -> H+ + 2 Phosphate + Thiamin in the cytosol. Acidphosphatase (EC 3.1.3.2), encoded by WP_025865390.1.
- ATP + L-Glutamate + TRNA (Glu) -> AMP + L-Glutamyl-tRNA(Glu) + Diphosphate in the cytosol. Glutamyl-tRNA synthetase (EC 6.1.1.24), encoded by WP_025862878.1.
- L-Glutamyl-tRNA(Glu) + H+ + NADPH -> L-Glutamate 1-semialdehyde + NADP+ + TRNA (Glu) in the cytosol. Glutamyl-tRNA reductase (EC 1.2.1.70), encoded by WP_025864038.1.
- L-Glutamate 1-semialdehyde <-> 5-Amino-4-oxopentanoate in the cytosol. Glutamate-1-semialdehyde aminotransferase (EC 5.4.3.8), encoded by WP_027585768.1.
- 2 5-Amino-4-oxopentanoate -> H+ + 2 H2O + Porphobilinogen in the cytosol. Porphobilinogen synthase (EC 4.2.1.24), encoded by WP_027585766.1.
- H2O + 4 Porphobilinogen -> Hydroxymethylbilane + 4 Ammonium in the cytosol. Hydroxymethylbilane synthase (EC 4.3.1.8), encoded by WP_025864037.1.
- Hydroxymethylbilane -> H2O + Uroporphyrinogen III in the cytosol. Uroporphyrinogen-III synthase (EC 4.2.1.75), encoded by WP_082229544.1.
- 4 H+ + Uroporphyrinogen III -> 4 CO2 + Coproporphyrinogen III in the cytosol. Uroporphyrinogen decarboxylase (uroporphyrinogen III) (EC 4.1.1.37), encoded by WP_025864028.1.
- Coproporphyrinogen III + 2 H+ + O2 -> 2 CO2 + 2 H2O + Protoporphyrinogen IX in the cytosol. Coproporphyrinogen oxidase (O2 required) (EC 1.3.3.3), encoded by WP_025862634.1 or WP_025864025.1.
- 1.5 O2 + Protoporphyrinogen IX -> 3 H2O + Protoporphyrin in the cytosol. Protoporphyrinogen oxidase (aerobic) (EC 1.3.3.4), encoded by WP_025863085.1 or WP_025864857.1.
- Fe2+ + Protoporphyrin -> 2 H+ + Protoheme in the cytosol. Ferrochelatase (EC 4.99.1.1), encoded by WP_025864024.1.
- Farnesyl diphosphate + H2O + Protoheme -> Heme O + Diphosphate in the cytosol. Heme O synthase (EC 2.5.1.-), encoded by WP_025865725.1.
- 3 Fumarate + Protoporphyrinogen IX -> Protoporphyrin + 3 Succinate in the cytosol. Protoporphyrinogen oxidase (anaerobic) (EC 1.3.3.4), encoded by WP_025864857.1.
- 2 S-Adenosyl-L-methionine + Coproporphyrinogen III -> 2 CO2 + 2 5'-Deoxyadenosine + 2 L-Methionine + Protoporphyrinogen IX in the cytosol. Oxygen Independent coproporphyrinogen-III oxidase (EC 1.3.99.22), encoded by WP_025864027.1.
- 5'-Deoxyadenosine + H2O -> 5'-deoxyribose + Adenine in the cytosol. 5'-deoxyadenosine nuclosidase, no gene assigned.
- L-Glutamate + 2-Oxo-3-hydroxy-4-phosphobutanoate <-> 2-Oxoglutarate + O-Phospho-4-hydroxy-L-threonine in the cytosol. O-Phospho-4-hydroxy-L-threonine:2-oxoglutarate aminotransferase (EC 2.6.1.52), encoded by WP_025863633.1.
- H2O + O-Phospho-4-hydroxy-L-threonine -> 4-Hydroxy-L-threonine + Phosphate in the cytosol. 4-Hydroxy-L-threonine synthase (EC 4.2.3.1), encoded by WP_025864233.1.
- 4-Hydroxy-L-threonine + ATP -> ADP + H+ + O-Phospho-4-hydroxy-L-threonine in the cytosol. 4-Hydroxy-L-threonine kinase (EC 2.7.1), no gene assigned.
- 2-Demethylmenaquinone 8 + S-Adenosyl-L-methionine -> S-Adenosyl-L-homocysteine + H+ + Menaquinone 8 in the cytosol. S-adenosylmethione:2-demethylmenaquinone methyltransferase, encoded by WP_025865983.1.
- L-Aspartate + Menaquinone 8 -> H+ + Iminoaspartate + Menaquinol 8 in the cytosol. L-aspartate oxidase, encoded by WP_025863014.1.
- Dihydroxyacetone phosphate + Iminoaspartate -> 2 H2O + Phosphate + Quinolinate in the cytosol. Quinolinate synthase (EC 2.5.1.72), encoded by WP_027585129.1.
- 2 H+ + 5-Phospho-alpha-D-ribose 1-diphosphate + Quinolinate -> CO2 + Nicotinate D-ribonucleotide + Diphosphate in the cytosol. Nicotinate-nucleotide diphosphorylase (carboxylating) (EC 2.4.2.19), encoded by WP_036984116.1.
- 5-amino-1-(5-phospho-D-ribosyl)imidazole + H2O + NAD+ -> 4-Amino-2-methyl-5-phosphomethylpyrimidine + 2 Formate + 3 H+ + NADH in the cytosol. 4-amino-2-methyl-5-phosphomethylpyrimidine synthetase, no gene assigned.
- 4-Amino-2-methyl-5-phosphomethylpyrimidine + ATP -> 2-Methyl-4-amino-5-hydroxymethylpyrimidine diphosphate + ADP in the cytosol. Phosphomethylpyrimidine kinase (EC 2.7.4.7), encoded by WP_025866091.1.
- L-Aspartate + H+ -> Beta-Alanine + CO2 in the cytosol. Aspartate 1-decarboxylase (EC 4.1.1.15), encoded by WP_025862783.1 or WP_025865787.1.
- Beta-Alanine + ATP + (R)-Pantoate -> AMP + H+ + (R)-Pantothenate + Diphosphate in the cytosol. Pantothenate synthase (EC 6.3.2.1), encoded by WP_025862782.1.
- L-Aspartate + Ubiquinone-8 -> H+ + Iminoaspartate + Ubiquinol-8 in the cytosol. L-aspartate oxidase, encoded by WP_025863014.1.
- L-Aspartate + Fumarate -> H+ + Iminoaspartate + Succinate in the cytosol. L-aspartate oxidase (EC 1.5.99), encoded by WP_025863014.1.
- L-Aspartate + O2 -> H+ + Hydrogen peroxide + Iminoaspartate in the cytosol. L-aspartate oxidase (EC 1.4.3.16), encoded by WP_025863014.1.
- Dethiobiotin + 2 Sulfur <-> Biotin + Hydrogen sulfide in the cytosol. Biotin synthase (EC 2.8.1.6), encoded by WP_025863465.1.
- ATP + Cobinamide + H+ <-> Adenosyl cobinamide + Inorganic triphosphate in the cytosol. Cobinamide adenyltransferase (EC 2.5.1.17), encoded by WP_027585506.1 or WP_027586150.1.
- ATP + Cob(I)alamin + H+ <-> Adenosylcobalamin + Inorganic triphosphate in the cytosol. Cob(I)alamin adenosyltransferase (EC 2.5.1.17), encoded by WP_027585506.1 or WP_027586150.1.
- ATP + Cobinamide + H2O -> Adenosyl cobinamide + Phosphate + Diphosphate in the cytosol. Cobinamide adenyltransferase, encoded by WP_027585506.1.
- ATP + Cob(I)alamin + H2O -> Adenosylcobalamin + Phosphate + Diphosphate in the cytosol. Cob(I)alamin adenosyltransferase (EC 2.5.1.17), encoded by WP_027585506.1.
- Chorismate -> 4-Hydroxybenzoate + Pyruvate in the cytosol. Chorismate pyruvate lyase (EC 4.1.3.40), encoded by WP_027585204.1.
- 4-Hydroxybenzoate + All-trans-Octaprenyl diphosphate -> 3-Octaprenyl-4-hydroxybenzoate + Diphosphate in the cytosol. Hydroxybenzoate octaprenyltransferase (EC 2.5.1.39), encoded by WP_036984711.1.
- 3-Octaprenyl-4-hydroxybenzoate + H+ -> 2-Octaprenylphenol + CO2 in the cytosol. Octaprenyl-hydroxybenzoate decarboxylase (EC 4.1.1.98), encoded by WP_025862728.1 or WP_025863462.1.
- 2-Octaprenylphenol + 0.5 O2 -> 2-Octaprenyl-6-hydroxyphenol in the cytosol. 2-Octaprenylphenol hydroxylase, no gene assigned.
- D-Ribulose 5-phosphate -> 3,4-dihydroxy-2-butanone 4-phosphate + Formate + H+ in the cytosol. 3,4-Dihydroxy-2-butanone-4-phosphate synthase (EC 4.1.99.12), encoded by WP_025863307.1 or WP_025864894.1.
- 4-(1-D-Ribitylamino)-5-aminouracil + 3,4-dihydroxy-2-butanone 4-phosphate -> 6,7-Dimethyl-8-(1-D-ribityl)lumazine + 2 H2O + Phosphate in the cytosol. Riboflavin synthase (EC 2.5.1.78), encoded by WP_025864707.1.
- 2 6,7-Dimethyl-8-(1-D-ribityl)lumazine -> 4-(1-D-Ribitylamino)-5-aminouracil + Riboflavin in the cytosol. Riboflavin synthase (EC 2.5.1.9), encoded by WP_025864707.1.
- H+ + NADPH + Riboflavin -> NADP+ + Reduced riboflavin in the cytosol. Flavin reductase (EC 1.5.1.41), encoded by WP_025865881.1.
- H+ + NADH + Riboflavin -> NAD+ + Reduced riboflavin in the cytosol. Flavin reductase (NAD) (EC 1.5.1.41), encoded by WP_025865881.1.
- ATP + Riboflavin -> ADP + FMN + H+ in the cytosol. Riboflavin kinase (EC 2.7.1.26), encoded by WP_025863123.1 or WP_081782547.1.
- ATP + FMN + H+ -> FAD + Diphosphate in the cytosol. FMN adenylyltransferase (EC 2.7.7.2), encoded by WP_025863123.1.
- FMN + H+ + NADH -> Reduced FMN + NAD+ in the cytosol. FMN reductase (EC 1.5.1.42), encoded by WP_025863295.1.
- H+ + 1-hydroxy-2-methyl-2-(E)-butenyl 4-diphosphate + NADH -> Dimethylallyl diphosphate + H2O + NAD+ in the cytosol. 1-hydroxy-2-methyl-2-(E)-butenyl 4-diphosphate reductase (dmpp) (EC 1.17.1.2), encoded by WP_025863346.1 or WP_025865914.1.
- Dimethylallyl diphosphate + Isopentenyl diphosphate -> Geranyl diphosphate + Diphosphate in the cytosol. Dimethylallyltranstransferase (EC 2.5.1.1), encoded by WP_025862623.1 or WP_027585906.1.
- Geranyl diphosphate + Isopentenyl diphosphate -> Farnesyl diphosphate + Diphosphate in the cytosol. Geranyltranstransferase (EC 2.5.1.10), encoded by WP_025862623.1 or WP_027585906.1.
- Farnesyl diphosphate + 5 Isopentenyl diphosphate -> All-trans-Octaprenyl diphosphate + 5 Diphosphate in the cytosol. Octaprenyl pyrophosphate synthase (EC 2.5.1.90), encoded by WP_025862623.1.
- 1,4-Dihydroxy-2-naphthoate + H+ + All-trans-Octaprenyl diphosphate -> 2-Demethylmenaquinol 8 + CO2 + Diphosphate in the cytosol. 1,4-dihydroxy-2-naphthoate octaprenyltransferase (EC 2.5.1.74), encoded by WP_025862728.1 and WP_036984711.1.
- 2-Demethylmenaquinol 8 + S-Adenosyl-L-methionine -> S-Adenosyl-L-homocysteine + H+ + Menaquinol 8 in the cytosol. S-adenosylmethione:2-demthylmenaquinole methyltransferase (menaquinone 8) (EC 2.1.1.163), encoded by WP_025862766.1 or WP_025865178.1 or WP_025865983.1.
- Farnesyl diphosphate + 8 Isopentenyl diphosphate -> 8 Diphosphate + Undecaprenyl diphosphate in the cytosol. Undecaprenyl diphosphate synthase (EC 2.5.1, 2.5.1.31, 2.5.1.), encoded by WP_025863621.1.
- Isopentenyl diphosphate <-> Dimethylallyl diphosphate in the cytosol. Isopentenyl-diphosphate D-isomerase (EC 5.3.3.2), encoded by WP_025865251.1 or WP_025865295.1.
- D-Erythrose 4-phosphate + H2O + NAD+ <-> 4-Phospho-D-erythronate + 2 H+ + NADH in the cytosol. Erythrose 4-phosphate dehydrogenase (EC 1.2.1.72), encoded by WP_025865170.1.
- 4-Phospho-D-erythronate + NAD+ <-> H+ + NADH + 2-Oxo-3-hydroxy-4-phosphobutanoate in the cytosol. Erythronate 4-phosphate (4per) dehydrogenase (EC 1.1.1.290), encoded by WP_025864446.1.
- ATP + GDP -> AMP + H+ + Guanosine 3',5'-bis(diphosphate) in the cytosol. GDP diphosphokinase (EC 2.7.6.5), encoded by WP_025864343.1.
- H2O + Guanosine 3',5'-bis(diphosphate) -> GDP + Diphosphate in the cytosol. Guanosine-3',5'-bis(diphosphate) 3'-diphosphatase (EC 3.1.7.2), encoded by WP_025865417.1.
- GTP + H2O -> 2-Amino-4-hydroxy-6-(erythro-1,2,3-trihydroxypropyl)dihydropteridine triphosphate + Formate + H+ in the cytosol. GTP cyclohydrolase I (EC 3.5.4.16), encoded by WP_025863734.1.
- 2-Amino-4-hydroxy-6-(erythro-1,2,3-trihydroxypropyl)dihydropteridine triphosphate + H2O -> Dihydroneopterin monophosphate + H+ + Diphosphate in the cytosol. Dihydroneopterin triphosphate pyrophosphatase (EC 3.6.1.67), encoded by WP_025862889.1 or WP_027585325.1 or WP_051538627.1.
- Dihydroneopterin monophosphate + H2O -> Dihydroneopterin + Phosphate in the cytosol. Dihydroneopterin monophosphate dephosphorylase (EC 3.6.1.-), encoded by WP_027585325.1 or WP_051538627.1.
- Dihydroneopterin <-> 6-hydroxymethyl dihydropterin + Glycolaldehyde in the cytosol. Dihydroneopterin aldolase reversible (EC 4.1.2.25), encoded by WP_025862900.1 or WP_025864106.1.
- 6-hydroxymethyl dihydropterin + ATP -> 6-hydroxymethyl-dihydropterin pyrophosphate + AMP + H+ in the cytosol. 6-hydroxymethyl-dihydropterin pyrophosphokinase (EC 2.7.6.3), encoded by WP_025862654.1 or WP_025863042.1.
- GTP + 3 H2O -> 2,5-Diamino-6-(ribosylamino)-4-(3H)-pyrimidinone 5'-phosphate + Formate + 2 H+ + Diphosphate in the cytosol. GTP cyclohydrolase II (25drapp) (EC 3.5.4.25), encoded by WP_025863307.1.
- 2,5-Diamino-6-(ribosylamino)-4-(3H)-pyrimidinone 5'-phosphate + H+ + H2O -> 5-Amino-6-(5'-phosphoribosylamino)uracil + Ammonium in the cytosol. Diaminohydroxyphosphoribosylaminopryrimidine deaminase (25drapp) (EC 3.5.4.26), no gene assigned.
- 5-Amino-6-(5'-phosphoribosylamino)uracil + H+ + NADPH -> 5-Amino-6-(5'-phosphoribitylamino)uracil + NADP+ in the cytosol. 5-amino-6-(5-phosphoribosylamino)uracil reductase (EC 1.1.1.193), encoded by WP_025863086.1.
- 5-Amino-6-(5'-phosphoribitylamino)uracil + H2O -> 4-(1-D-Ribitylamino)-5-aminouracil + Phosphate in the cytosol. Pyrimidine phosphatase (EC 3.1.3.-), no gene assigned.
- ATP + GTP -> AMP + Guanosine 3'-diphosphate 5'-triphosphate + H+ in the cytosol. GTP diphosphokinase (EC 2.7.6.5), encoded by WP_025864343.1 or WP_081782520.1.
- Guanosine 3'-diphosphate 5'-triphosphate + H2O -> GTP + Diphosphate in the cytosol. Guanosine 3'-diphosphate 5'-triphosphate 3'-diphosphatase (EC 3.1.7.2), encoded by WP_025865417.1.
- Guanosine 3'-diphosphate 5'-triphosphate + H2O -> H+ + Phosphate + Guanosine 3',5'-bis(diphosphate) in the cytosol. Guanosine-5'-triphosphate,3'-diphosphate diphosphatase (EC 3.6.1.40), encoded by WP_027585435.1.
- 4-Methyl-5-(2-hydroxyethyl)-thiazole + ATP -> 4-Methyl-5-(2-phosphoethyl)-thiazole + ADP + H+ in the cytosol. Hydroxyethylthiazole kinase (EC 2.7.1.50), encoded by WP_025866087.1.
- 4-Amino-5-hydroxymethyl-2-methylpyrimidine + ATP -> 4-Amino-2-methyl-5-phosphomethylpyrimidine + ADP + H+ in the cytosol. Hydroxymethylpyrimidine kinase (ATP) (EC 2.7.1.49), encoded by WP_025866091.1.
- H+ + 1-hydroxy-2-methyl-2-(E)-butenyl 4-diphosphate + NADH -> H2O + Isopentenyl diphosphate + NAD+ in the cytosol. 1-hydroxy-2-methyl-2-(E)-butenyl 4-diphosphate reductase (ipdp) (EC 1.17.1.2), encoded by WP_025863346.1 or WP_025865914.1.
- H+ + Octanoyl-ACP (n-C8:0ACP) -> Acyl carrier protein + Octanoate (protein bound) in the cytosol. Lipoyl(octanoyl) transferase, encoded by WP_025862469.1.
- [4Fe-4S] iron-sulfur cluster + 2 S-Adenosyl-L-methionine + H+ + NAD+ + Octanoate (protein bound) -> [2Fe-2S] iron-sulfur cluster + 2 5'-Deoxyadenosine + 2 Fe2+ + Lipoate (protein bound) + 2 L-Methionine + NADH in the cytosol. Lipoate synthase, encoded by WP_025862470.1.
- [2Fe-2S] iron-sulfur cluster + S-Adenosyl-L-methionine + Dethiobiotin -> [2Fe-1S] desulfurated iron-sulfur cluster + Biotin + 5'-Deoxyadenosine + H+ + L-Methionine in the cytosol. Biotin synthase, no gene assigned.
- [2Fe-1S] desulfurated iron-sulfur cluster + ATP + H2O + SufBCD scaffold complex + SufSE with bound sulfur -> ADP + 5 H+ + Phosphate + SufBCD with bound [2Fe-2S] cluster + SufSE sulfur acceptor complex in the cytosol. SUF [2Fe-2S] regeneration, encoded by WP_025862920.1 and WP_025862921.1 and WP_025862923.1 and WP_025862924.1 and WP_027585218.1.
- ATP + FADH2 + 2 Fe2+ + H2O + SufBCD with bound [2Fe-2S] cluster + 2 SufSE with bound sulfur -> ADP + FAD + 7 H+ + Phosphate + SufBCD with two bound [2Fe-2S] clusters + 2 SufSE sulfur acceptor complex in the cytosol. SUF [2Fe-2S] Synthesis II, no gene assigned.
- FADH2 + 2 H+ + SufBCD with two bound [2Fe-2S] clusters -> FAD + SufBCD with bound [4Fe-4S] cluster in the cytosol. SUF [4Fe-4S] Reduction, encoded by WP_025862920.1 and WP_025862921.1 and WP_027585218.1.
- 4 H+ + SufBCD with bound [4Fe-4S] cluster -> [4Fe-4S] iron-sulfur cluster + SufBCD scaffold complex in the cytosol. SUF [4Fe-4S] Transfer, no gene assigned.
- L-Cysteine + SufSE sulfur acceptor complex -> L-Alanine + SufSE with bound sulfur in the cytosol. SUF Cysteine desulfuration, encoded by WP_025862923.1 and WP_025862924.1.
- 3-Methyl-2-oxobutanoate + H2O + 5,10-Methylenetetrahydrofolate -> 2-Dehydropantoate + 5,6,7,8-Tetrahydrofolate in the cytosol. 3-methyl-2-oxobutanoate hydroxymethyltransferase (EC 2.1.2.11), encoded by WP_025863302.1.
- 2-Dehydropantoate + H+ + NADPH -> NADP+ + (R)-Pantoate in the cytosol. 2-dehydropantoate 2-reductase (EC 1.1.1.169), encoded by WP_025863469.1 or WP_025863779.1 or WP_025866093.1.
- H2O + NAD+ -> AMP + 2 H+ + NMN in the cytosol. NAD diphosphatase (EC 3.6.1.9), encoded by WP_025865637.1 or WP_025866217.1.
- ATP + H+ + NMN -> NAD+ + Diphosphate in the cytosol. Nicotinamide-nucleotide adenylyltransferase (EC 2.7.7.18), encoded by WP_025863529.1 or WP_051539183.1.
- ATP + NAD+ -> ADP + H+ + NADP+ in the cytosol. NAD kinase (EC 2.7.1.23), encoded by WP_025863619.1.
- ATP + Deamino-NAD+ + Ammonium -> AMP + H+ + NAD+ + Diphosphate in the cytosol. NAD synthase (nh3) (EC 6.3.1.5), encoded by WP_025863261.1.
- H2O + Nicotinamide -> Nicotinate + Ammonium in the cytosol. Nicotinamidase (EC 3.5.1.19), encoded by WP_025864134.1 or WP_081782515.1.
- ATP + H2O + Nicotinate + 5-Phospho-alpha-D-ribose 1-diphosphate -> ADP + Nicotinate D-ribonucleotide + Phosphate + Diphosphate in the cytosol. Nicotinic acid mononucleotide pyrophosphorylase (EC 6.3.4.21), encoded by WP_027585934.1.
- ATP + H+ + Octanoate (n-C8:0) -> AMP + Octanoate (protein bound) + Diphosphate in the cytosol. Octanoate non-lipoylated apo domain ligase, encoded by WP_025866101.1.
- ATP + H+ + Pantetheine 4'-phosphate -> Dephospho-CoA + Diphosphate in the cytosol. Pantetheine-phosphate adenylyltransferase (EC 2.7.7.3), encoded by WP_027585433.1.
- ATP + Dephospho-CoA -> ADP + CoA + H+ in the cytosol. Dephospho-CoA kinase (EC 2.7.1.24), encoded by WP_025865329.1.
- ATP + N Ribosylnicotinamide C11H15N2O5 -> ADP + H+ + NMN in the cytosol. Ribosylnicotinamide kinase (EC 2.7.1.22), encoded by WP_025863709.1 or WP_051539183.1.

Genes: WP_025864233.1, WP_025864433.1, WP_025864710.1, WP_025862858.1, WP_025863606.1, WP_025862766.1, WP_025865178.1, WP_025865983.1, WP_025863086.1, WP_025862783.1, WP_025865787.1, WP_025863014.1, WP_025863465.1, WP_027585506.1, WP_027586150.1, WP_025863237.1, WP_027585204.1, WP_025862634.1, WP_025864025.1, WP_025864027.1, WP_025863307.1, WP_025864894.1, WP_025862652.1, WP_036985456.1, WP_027585925.1, WP_025862728.1, WP_036984711.1, WP_025862900.1, WP_025864106.1, WP_025863655.1, WP_025862623.1, WP_027585906.1, WP_025863346.1, WP_025865914.1, WP_027585325.1, WP_051538627.1, WP_025862889.1, WP_025865329.1, WP_025863469.1, WP_025863779.1, WP_025866093.1, WP_051538434.1, WP_027585905.1, WP_025865170.1, WP_025864024.1, WP_025865881.1, WP_025863123.1, WP_025863295.1, WP_027585768.1, WP_025864343.1, WP_025865417.1, WP_025864038.1, WP_025862878.1, WP_025863734.1, WP_027585435.1, WP_081782520.1, WP_025865725.1, WP_025866087.1, WP_025864037.1, WP_025866091.1, WP_025862654.1, WP_025863042.1, WP_025865251.1, WP_025865295.1, WP_025862469.1, WP_025862470.1, WP_025864317.1, WP_025862714.1, WP_025863302.1, WP_025865637.1, WP_025866217.1, WP_025863619.1, WP_025863261.1, WP_027585934.1, WP_025863529.1, WP_051539183.1, WP_025864134.1, WP_081782515.1, WP_036984116.1, WP_025866101.1, WP_025863633.1, WP_025863462.1, WP_025862782.1, WP_025862770.1, WP_025863617.1, WP_027585198.1, WP_025864446.1, WP_027585766.1, WP_025863085.1, WP_025864857.1, WP_027585433.1, WP_025864513.1, WP_027585129.1, WP_081782547.1, WP_025864707.1, WP_025863709.1, WP_025862920.1, WP_025862921.1, WP_025862923.1, WP_025862924.1, WP_027585218.1, WP_025865390.1, WP_025863480.1, WP_025866090.1, WP_025866088.1, WP_025863621.1, WP_082229544.1, WP_025864028.1